# RNA processing > organelle machinery > RNA modification > C-to-U RNA editing > PPR-type RNA editing factor activities > RNA editing factor (MEF22)

Organism: Medicago truncatula
Source: MapMan bin assignment (PLAZA 5.0)

Genes assigned to this bin (1):
- Medtr7g023780

Identifier: 16.11.3.3.4.17
Parent bin: RNA processing > organelle machinery > RNA modification > C-to-U RNA editing > PPR-type RNA editing factor activities
